# Cyanoamino acid metabolism - Myxococcus fulvus
KEGG pathway mfb00460
Organism: Myxococcus fulvus (Prokaryotes > Bacteria > Myxococcota > Myxococcus)
Projected from a reference pathway through KEGG orthologs, so not all of it need apply to this organism.
Class: Metabolism > Metabolism of other amino acids

Reactions
L-Asparagine => L-Aspartate. L-Asparagine + H2O <=> L-Aspartate + Ammonia (R00485, EC 3.5.1.1). Catalysed by L-asparaginase: MFUL124B02_23060, MFUL124B02_31055, ansB (MFUL124B02_13235); L-asparaginase / beta-aspartyl-peptidase: MFUL124B02_06780.
3-Cyano-L-alanine => gamma-Glutamyl-beta-cyanoalanine. 3-Cyano-L-alanine + L-Glutamate <=> gamma-Glutamyl-beta-cyanoalanine + H2O (R03970, EC 2.3.2.2). Catalysed by gamma-glutamyltranspeptidase / glutathione hydrolase: MFUL124B02_07760.
3-Aminopropiononitrile => gamma-Glutamyl-beta-aminopropiononitrile. 3-Aminopropiononitrile + L-Glutamate <=> gamma-Glutamyl-beta-aminopropiononitrile + H2O (R03971, EC 2.3.2.2). Catalysed by gamma-glutamyltranspeptidase / glutathione hydrolase: MFUL124B02_07760.
Dhurrin => (S)-4-Hydroxymandelonitrile. Dhurrin + H2O <=> (S)-4-Hydroxymandelonitrile + beta-D-Glucose (R10035, EC 3.2.1.21). Catalysed by beta-glucosidase: MFUL124B02_40770; beta-glucosidase: MFUL124B02_36535, MFUL124B02_37930.
Glycine <=> L-Serine. 5,10-Methylenetetrahydrofolate + Glycine + H2O <=> Tetrahydrofolate + L-Serine (R00945, EC 2.1.2.1). Catalysed by glycine hydroxymethyltransferase: MFUL124B02_28665.
Prunasin => Mandelonitrile. Prunasin + H2O <=> Mandelonitrile + D-Glucose (R02558, EC 3.2.1.21). Catalysed by beta-glucosidase: MFUL124B02_40770; beta-glucosidase: MFUL124B02_36535, MFUL124B02_37930.
Amygdalin => Prunasin. Prunasin + D-Glucose <=> Amygdalin + H2O (R02985, EC 3.2.1.21). Catalysed by beta-glucosidase: MFUL124B02_40770; beta-glucosidase: MFUL124B02_36535, MFUL124B02_37930.
Lotaustralin => (2R)-2-Hydroxy-2-methylbutanenitrile. Lotaustralin + H2O <=> (2R)-2-Hydroxy-2-methylbutanenitrile + beta-D-Glucose (R10039, EC 3.2.1.21). Catalysed by beta-glucosidase: MFUL124B02_40770; beta-glucosidase: MFUL124B02_36535, MFUL124B02_37930.
Linamarin => Acetone cyanohydrin. Linamarin + H2O <=> Acetone cyanohydrin + beta-D-Glucose (R10040, EC 3.2.1.21). Catalysed by beta-glucosidase: MFUL124B02_40770; beta-glucosidase: MFUL124B02_36535, MFUL124B02_37930.
